Receptor: K4DCG1
Organism: Solanum lycopersicum

Ligands in cell-cell communication lists:
1. SlMMP1: listed by PlantPhoneDB; from orthologs
2. SlMMP2: listed by PlantPhoneDB; from orthologs